Pathway: Amino sugar and nucleotide sugar metabolism - Bacteroides mucinivorans CG01
KEGG pathway bmuc00520
Organism: Bacteroides mucinivorans CG01
The steps and any description are KEGG's general ones. This genome's genes are matched to them by orthology.
Only part of this genome's gene assignments is listed here.
Class: Metabolism > Glycan biosynthesis and metabolism

[GDP-L-Fuc biosynthesis, L-Fuc => GDP-L-Fuc (module M01001, complete in this genome)]
1. L-Fucose => L-Fucose 1-phosphate. ATP + L-Fucose <=> ADP + L-Fucose 1-phosphate (R03161, EC 2.7.1.52). Catalysed by fucokinase / fucose-1-phosphate guanylyltransferase: VCM39_05710.
2. L-Fucose 1-phosphate <=> GDP-L-fucose. GTP + L-Fucose 1-phosphate <=> Diphosphate + GDP-L-fucose (R01951, EC 2.7.7.30). Catalysed by fucokinase / fucose-1-phosphate guanylyltransferase: VCM39_05710.

[Further reactions]
* D-Fructose 6-phosphate => D-Glucosamine 6-phosphate. L-Glutamine + D-Fructose 6-phosphate <=> L-Glutamate + D-Glucosamine 6-phosphate (R00768, EC 2.6.1.16). Catalysed by glutamine---fructose-6-phosphate transaminase (isomerizing): glmS (VCM39_12790).
* UDP-N-acetyl-alpha-D-glucosamine => UDP-N-acetyl-3-(1-carboxyvinyl)-D-glucosamine. Phosphoenolpyruvate + UDP-N-acetyl-alpha-D-glucosamine <=> UDP-N-acetyl-3-(1-carboxyvinyl)-D-glucosamine + Orthophosphate (R00660, EC 2.5.1.7). Catalysed by UDP-N-acetylglucosamine 1-carboxyvinyltransferase: murA (VCM39_04870).
* UDP-glucose <=> UDP-alpha-D-galactose (R00291, EC 5.1.3.2). Catalysed by UDP-glucose 4-epimerase: galE (VCM39_08565).
* N-Acetylmuramic acid 6-phosphate <=> N-Acetyl-D-glucosamine 6-phosphate. (R)-Lactate + N-Acetyl-D-glucosamine 6-phosphate <=> N-Acetylmuramic acid 6-phosphate + H2O (R08555, EC 4.2.1.126). Catalysed by N-acetylmuramic acid 6-phosphate etherase: murQ (VCM39_20180).

[Modules complete in this genome]
* GDP-L-Fuc biosynthesis, L-Fuc => GDP-L-Fuc (M01001)
